Organism: Acinetobacter suaedae. Proteins placed by automatic annotation (unreviewed entries).

Sub-pathway: IMP from 5-formamido-1-(5-phospho-D-ribosyl)imidazole-4-carboxamide
Step 1 of 1: IMP cyclohydrolase (EC 3.5.4.10); phosphoribosylaminoimidazolecarboxamide formyltransferase (EC 2.1.2.3). Genes: purH (F2A31_09815, A0A5P1UW08)
  IMP + H2O = 5-formamido-1-(5-phospho-D-ribosyl)imidazole-4-carboxamide [RHEA:18445]
  (6R)-10-formyltetrahydrofolate + 5-amino-1-(5-phospho-beta-D-ribosyl)imidazole-4-carboxamide = 5-formamido-1-(5-phospho-D-ribosyl)imidazole-4-carboxamide + (6S)-5,6,7,8-tetrahydrofolate [RHEA:22192]

Sub-pathway: N(1)-(5-phospho-D-ribosyl)glycinamide from 5-phospho-alpha-D-ribose 1-diphosphate
Step 1 of 2: amidophosphoribosyltransferase (EC 2.4.2.14). Genes: purF (F2A31_06770, A0A5P1UUX3)
  5-phospho-beta-D-ribosylamine + L-glutamate + diphosphate = 5-phospho-alpha-D-ribose 1-diphosphate + L-glutamine + H2O [RHEA:14905]
Step 2 of 2: phosphoribosylamine--glycine ligase (EC 6.3.4.13). Genes: purD (F2A31_09820, A0A5P1USV7)
  5-phospho-beta-D-ribosylamine + glycine + ATP = N(1)-(5-phospho-beta-D-ribosyl)glycinamide + ADP + phosphate + H(+) [RHEA:17453]

Sub-pathway: N(2)-formyl-N(1)-(5-phospho-D-ribosyl)glycinamide from N(1)-(5-phospho-D-ribosyl)glycinamide (10-formyl THF route)
Step 1 of 1: phosphoribosylglycinamide formyltransferase 1 (EC 2.1.2.2). Genes: purN (F2A31_04695, A0A5P1UQQ7)
  N(1)-(5-phospho-beta-D-ribosyl)glycinamide + (6R)-10-formyltetrahydrofolate = N(2)-formyl-N(1)-(5-phospho-beta-D-ribosyl)glycinamide + (6S)-5,6,7,8-tetrahydrofolate + H(+) [RHEA:15053]

Sub-pathway: N(2)-formyl-N(1)-(5-phospho-D-ribosyl)glycinamide from N(1)-(5-phospho-D-ribosyl)glycinamide (formate route)
Step 1 of 1: phosphoribosylglycinamide formyltransferase 2 (EC 6.3.1.21). Genes: purT (F2A31_06890, A0A5P1URB1)
  N(1)-(5-phospho-beta-D-ribosyl)glycinamide + formate + ATP = N(2)-formyl-N(1)-(5-phospho-beta-D-ribosyl)glycinamide + ADP + phosphate + H(+) [RHEA:24829]

Sub-pathway: 5-amino-1-(5-phospho-D-ribosyl)imidazole from N(2)-formyl-N(1)-(5-phospho-D-ribosyl)glycinamide
Step 1 of 2: phosphoribosylformylglycinamidine synthase (EC 6.3.5.3). Genes: purL (F2A31_04810, A0A5P1URR9)
  N(2)-formyl-N(1)-(5-phospho-beta-D-ribosyl)glycinamide + L-glutamine + ATP + H2O = 2-formamido-N(1)-(5-O-phospho-beta-D-ribosyl)acetamidine + L-glutamate + ADP + phosphate + H(+) [RHEA:17129]
Step 2 of 2: phosphoribosylformylglycinamidine cyclo-ligase (EC 6.3.3.1). Genes: purM (F2A31_04700, A0A5P1UV52)
  2-formamido-N(1)-(5-O-phospho-beta-D-ribosyl)acetamidine + ATP = 5-amino-1-(5-phospho-beta-D-ribosyl)imidazole + ADP + phosphate + H(+) [RHEA:23032]

Sub-pathway: 5-amino-1-(5-phospho-D-ribosyl)imidazole-4-carboxylate from 5-amino-1-(5-phospho-D-ribosyl)imidazole (N5-CAIR route)
Step 1 of 2: 5-(carboxyamino)imidazole ribonucleotide synthase (EC 6.3.4.18). Genes: purK (F2A31_15645, A0A5P1UZJ7)
  5-amino-1-(5-phospho-beta-D-ribosyl)imidazole + hydrogencarbonate + ATP = 5-carboxyamino-1-(5-phospho-D-ribosyl)imidazole + ADP + phosphate + 2 H(+) [RHEA:19317]
Step 2 of 2: 5-(carboxyamino)imidazole ribonucleotide mutase (EC 5.4.99.18). Genes: purE (F2A31_15650, A0A5P1UXQ0)
  5-carboxyamino-1-(5-phospho-D-ribosyl)imidazole + H(+) = 5-amino-1-(5-phospho-D-ribosyl)imidazole-4-carboxylate [RHEA:13193]

Sub-pathway: 5-amino-1-(5-phospho-D-ribosyl)imidazole-4-carboxamide from 5-amino-1-(5-phospho-D-ribosyl)imidazole-4-carboxylate
Step 1 of 2: phosphoribosylaminoimidazolesuccinocarboxamide synthase (EC 6.3.2.6). Genes: purC (F2A31_00300, A0A5P1UQ25)
  5-amino-1-(5-phospho-D-ribosyl)imidazole-4-carboxylate + L-aspartate + ATP = (2S)-2-[5-amino-1-(5-phospho-beta-D-ribosyl)imidazole-4-carboxamido]succinate + ADP + phosphate + 2 H(+) [RHEA:22628]
Step 2 of 2: adenylosuccinate lyase (EC 4.3.2.2). Genes: purB (F2A31_05645, A0A5P1USX0)
  N(6)-(1,2-dicarboxyethyl)-AMP = fumarate + AMP [RHEA:16853]
  (2S)-2-[5-amino-1-(5-phospho-beta-D-ribosyl)imidazole-4-carboxamido]succinate = 5-amino-1-(5-phospho-beta-D-ribosyl)imidazole-4-carboxamide + fumarate [RHEA:23920]

Sub-pathway: formate from 10-formyl-5,6,7,8-tetrahydrofolate
Step 1 of 1: formyltetrahydrofolate deformylase (EC 3.5.1.10). Genes: purU (F2A31_13310, A0A5P1UWT2)
  (6R)-10-formyltetrahydrofolate + H2O = (6S)-5,6,7,8-tetrahydrofolate + formate + H(+) [RHEA:19833]

Pathway: IMP biosynthesis via de novo pathway (purine metabolism) in Acinetobacter suaedae.
